AGORA2 Mycobacterium abscessus subsp bolletii BD: Reactions with no subsystem
Organism: Mycobacterium abscessus subsp bolletii BD
1 reaction.

- 0.0030965 10-Formyltetrahydrofolate + 0.0030965 2-Demethylmenaquinone 8 + 0.0030965 5-Methyltetrahydrofolate + 0.0030965 acyl carrier protein + 0.025011 Peptidoglycan polymer (n subunits) + 0.0030965 Adenosylcobalamin + 0.42793 L-alanine + 0.0030965 S-Adenosyl-L-methionine + 0.2467 L-arginine + 0.20083 L-asparagine + 0.20083 L-aspartate + 40.1102 ATP + 0.0030965 calcium(2+) + 0.0030965 Chloride + 0.010648 cardiolipin (tetraoctadecanoyl, n-C18:0) + 0.010648 cardiolipin (14-methyl-hexadecanoyl, anteiso-C17) + 0.010648 cardiolipin (15-methyl-hexadecanoyl, iso-C17) + 0.0030965 CoA + 0.0030965 Co2+ + 0.084104 CTP + 0.0030965 Cu2+ + 0.076147 L-cysteine + 0.011515 dATP + 0.020522 dCTP + 0.020522 dGTP + DNA replication + 0.011515 dTTP + 0.0030965 FAD + 0.0030965 Fe2+ + 0.0030965 Fe3+ + 0.21909 L-glutamine + 0.21909 L-glutamate + 0.50987 Glycine + 0.001806 glycerol teichoic acid (n=45), linked, unsubstituted + 0.001806 glycerol teichoic acid (n=45), linked, D-ala substituted + 0.001806 glycerol teichoic acid (n=45), linked, glucose substituted + 0.0030965 Reduced glutathione + 0.13541 GTP + 35.5403 H2O + 0.079264 L-histidine + 0.2418 L-isoleucine + 0.0030965 potassium + 0.37539 L-leucine + 0.28544 L-lysine + 0.1278 L-methionine + 0.0030965 magnesium + 0.0030965 Mn2+ + 0.0030965 Menaquinone 8 + 0.0030965 NAD+ + 0.0030965 NADP+ + 0.010648 phosphatidylethanolamine (dioctadecanoyl, n-C18:0) + 0.010648 Phosphatidylethanolamine (14-methyl-hexadecanoyl, anteiso-C17) + 0.010648 Phosphatidylethanolamine (15-methyl-hexadecanoyl, iso-C17) + 0.010648 Phosphatidylglycerol (dioctadecanoyl, n-C18:0) + 0.010648 Phosphatidylglycerol (14-methyl-hexadecanoyl, anteiso-C17) + 0.010648 Phosphatidylglycerol (15-methyl-hexadecanoyl, iso-C17) + 0.15452 L-phenylalanine + 0.0030965 Protoheme + 0.18435 L-proline + Protein biosynthesis + 0.0030965 Putrescine + 0.0030965 Pyridoxal 5-phosphate + 0.0030965 Ubiquinone-8 + 0.0030965 Riboflavin + RNA transcription + 0.17946 L-serine + 0.0030965 Siroheme + 0.0030965 sulfate + 0.0030965 Spermidine + 0.001885 minor teichoic acid (acetylgalactosamine glucose phosphate, n=30) + 0.0030965 5,6,7,8-Tetrahydrofolate + 0.0030965 Thiamine diphosphate + 0.21107 L-threonine + 0.047202 L-tryptophan + 0.12068 L-tyrosine + 0.025011 Undecaprenyl diphosphate + 0.090832 UTP + 0.35223 L-valine + 0.0030965 Zinc -> 0.025011 Peptidoglycan polymer (n-1 subunits) + 40 ADP + 0.0030965 apoprotein + Produced biomass + 0.0030965 Cobinamide + 0.0030965 5,6-Dimethylbenzimidazole + 40 H+ + 39.9969 phosphate + 0.48459 Diphosphate in the cytoplasm. bio1, no gene assigned.